Organism: Malus domestica
Source: MapMan bin assignment (PLAZA 5.0)

Genes assigned to this bin (1):
- MD03G1021100

MapMan bin: Cell cycle organisation > DNA replication > endoreduplication > somatic DNA topoisomerase VI complex > subunit TOP6B
Identifier: 13.2.6.1.2
Parent bin: Cell cycle organisation > DNA replication > endoreduplication > somatic DNA topoisomerase VI complex
